Pathway: Amino sugar and nucleotide sugar metabolism - Gracilibacillus caseinilyticus
KEGG pathway gcs00520
Organism: Gracilibacillus caseinilyticus (Prokaryotes > Bacteria > Bacilli > Gracilibacillus)
Derived from the reference map by orthology, which does not show that the pathway is active here.
Class: Metabolism > Glycan biosynthesis and metabolism

[UDP-MurNAc biosynthesis, Fru-6P => UDP-MurNAc (module M00995, complete in this genome)]
1. D-Fructose 6-phosphate => D-Glucosamine 6-phosphate. L-Glutamine + D-Fructose 6-phosphate <=> L-Glutamate + D-Glucosamine 6-phosphate (R00768, EC 2.6.1.16). Catalysed by glutamine---fructose-6-phosphate transaminase (isomerizing): glmS (MUN88_03050), glmS (MUN88_04375).
2. D-Glucosamine 6-phosphate <=> alpha-D-Glucosamine 1-phosphate. alpha-D-Glucosamine 1-phosphate <=> D-Glucosamine 6-phosphate (R02060, EC 5.4.2.10). Catalysed by phosphoglucosamine mutase: glmM (MUN88_04385).
3. alpha-D-Glucosamine 1-phosphate => N-Acetyl-alpha-D-glucosamine 1-phosphate. Acetyl-CoA + alpha-D-Glucosamine 1-phosphate <=> CoA + N-Acetyl-alpha-D-glucosamine 1-phosphate (R05332, EC 2.3.1.157). Catalysed by bifunctional UDP-N-acetylglucosamine pyrophosphorylase / glucosamine-1-phosphate N-acetyltransferase: MUN88_03045, glmU (MUN88_05400).
4. N-Acetyl-alpha-D-glucosamine 1-phosphate => UDP-N-acetyl-alpha-D-glucosamine. UTP + N-Acetyl-alpha-D-glucosamine 1-phosphate <=> Diphosphate + UDP-N-acetyl-alpha-D-glucosamine (R00416, EC 2.7.7.23). Catalysed by bifunctional UDP-N-acetylglucosamine pyrophosphorylase / glucosamine-1-phosphate N-acetyltransferase: MUN88_03045, glmU.
5. UDP-N-acetyl-alpha-D-glucosamine => UDP-N-acetyl-3-(1-carboxyvinyl)-D-glucosamine. Phosphoenolpyruvate + UDP-N-acetyl-alpha-D-glucosamine <=> UDP-N-acetyl-3-(1-carboxyvinyl)-D-glucosamine + Orthophosphate (R00660, EC 2.5.1.7). Catalysed by UDP-N-acetylglucosamine 1-carboxyvinyltransferase: MUN88_09330, murA (MUN88_09480).
6. UDP-N-acetyl-3-(1-carboxyvinyl)-D-glucosamine => UDP-N-acetylmuramate. UDP-N-acetylmuramate + NAD+ <=> UDP-N-acetyl-3-(1-carboxyvinyl)-D-glucosamine + NADH + H+ (R03191, EC 1.3.1.98). Catalysed by UDP-N-acetylmuramate dehydrogenase: murB (MUN88_03315). Alternatively: UDP-N-acetylmuramate + NADP+ <=> UDP-N-acetyl-3-(1-carboxyvinyl)-D-glucosamine + NADPH + H+ (R03192, EC 1.3.1.98). Catalysed by UDP-N-acetylmuramate dehydrogenase: murB.

[UDP-Glc biosynthesis, Glc => UDP-Glc (module M00549, complete in this genome)]
1. alpha-D-Glucose => alpha-D-Glucose 6-phosphate. ATP + alpha-D-Glucose <=> ADP + alpha-D-Glucose 6-phosphate (R01786, EC 2.7.1.2). Catalysed by glucokinase: MUN88_15475.
2. alpha-D-Glucose 6-phosphate <=> D-Glucose 1-phosphate. D-Glucose 1-phosphate <=> alpha-D-Glucose 6-phosphate (R00959, EC 5.4.2.2). Catalysed by phosphoglucomutase: MUN88_09110.
3. D-Glucose 1-phosphate <=> UDP-glucose. UTP + D-Glucose 1-phosphate <=> Diphosphate + UDP-glucose (R00289, EC 2.7.7.9). Catalysed by UTP--glucose-1-phosphate uridylyltransferase: galU (MUN88_09780), galU (MUN88_09880), galU (MUN88_10895).

[UDP-Gal biosynthesis, Gal => UDP-Gal (module M00554, complete in this genome)]
1. alpha-D-Galactose => alpha-D-Galactose 1-phosphate. ATP + alpha-D-Galactose <=> ADP + alpha-D-Galactose 1-phosphate (R01092, EC 2.7.1.6). Catalysed by galactokinase: MUN88_08620, MUN88_09840.
2. alpha-D-Galactose 1-phosphate <=> UDP-alpha-D-galactose. UDP-glucose + alpha-D-Galactose 1-phosphate <=> D-Glucose 1-phosphate + UDP-alpha-D-galactose (R00955, EC 2.7.7.12). Catalysed by UDPglucose--hexose-1-phosphate uridylyltransferase: galT (MUN88_08610).

[UDP-GlcA/GalA biosynthesis, UDP-Glc => UDP-GlcA => UDP-GalA (module M00999, complete in this genome)]
1. UDP-glucose => UDP-glucuronate. UDP-glucose + H2O + 2 NAD+ <=> UDP-glucuronate + 2 NADH + 2 H+ (R00286, EC 1.1.1.22). Catalysed by UDPglucose 6-dehydrogenase: MUN88_09850, MUN88_10905.
2. UDP-glucuronate <=> UDP-D-galacturonate (R01385, EC 5.1.3.6). Catalysed by UDP-glucuronate 4-epimerase: MUN88_09835.

[Further reactions]
D-Fructose 6-phosphate <=> D-Mannose 6-phosphate. D-Mannose 6-phosphate <=> D-Fructose 6-phosphate (R00772, EC 5.3.1.8). Catalysed by mannose-6-phosphate isomerase: manA (MUN88_05860).
UDP-glucose <=> UDP-alpha-D-galactose (R00291, EC 5.1.3.2). Catalysed by UDP-glucose 4-epimerase: galE (MUN88_08615).
D-Glucosamine 6-phosphate => D-Fructose 6-phosphate. D-Glucosamine 6-phosphate + H2O <=> D-Fructose 6-phosphate + Ammonia (R00765, EC 3.5.99.6). Catalysed by glucosamine-6-phosphate deaminase: nagB (MUN88_11420), MUN88_16530.
UDP-N-acetyl-alpha-D-glucosamine <=> UDP-N-acetyl-D-mannosamine (R00420, EC 5.1.3.14). Catalysed by UDP-N-acetylglucosamine 2-epimerase (non-hydrolysing): wecB (MUN88_00125), wecB (MUN88_10900).
Chitin => N-Acetyl-D-glucosamine. Chitin + H2O <=> N-Acetyl-D-glucosamine + Chitin (R01206, EC 3.2.1.14). Catalysed by chitinase: MUN88_11500.
N-Acetyl-D-glucosamine 6-phosphate => D-Glucosamine 6-phosphate. N-Acetyl-D-glucosamine 6-phosphate + H2O <=> D-Glucosamine 6-phosphate + Acetate (R02059, EC 3.5.1.25). Catalysed by N-acetylglucosamine-6-phosphate deacetylase: nagA (MUN88_11425), MUN88_16525.
N-Acetyl-D-glucosamine => N-Acetyl-D-glucosamine 6-phosphate. Protein N(pi)-phospho-L-histidine + N-Acetyl-D-glucosamine <=> Protein histidine + N-Acetyl-D-glucosamine 6-phosphate (R05199, EC 2.7.1.193). Catalysed by sugar PTS system EIIA component: MUN88_06080, MUN88_11460; N-acetylglucosamine PTS system EIICBA or EIICB component: nagE (MUN88_11470).
Chitin => Chitobiose. Chitin + H2O <=> Chitobiose + Chitin (R02334, EC 3.2.1.14). Catalysed by chitinase: MUN88_11500.
Chitobiose => N-Acetyl-D-glucosamine. Chitobiose + H2O <=> 2 N-Acetyl-D-glucosamine (R00022, EC 3.2.1.52). Catalysed by beta-N-acetylhexosaminidase: nagZ (MUN88_06605); hexosaminidase: MUN88_11445, MUN88_16550.
N-Acetylmuramic acid 6-phosphate <=> N-Acetyl-D-glucosamine 6-phosphate. (R)-Lactate + N-Acetyl-D-glucosamine 6-phosphate <=> N-Acetylmuramic acid 6-phosphate + H2O (R08555, EC 4.2.1.126). Catalysed by N-acetylmuramic acid 6-phosphate etherase: murQ (MUN88_11410).
N-Acetylmuramate => N-Acetylmuramic acid 6-phosphate. N-Acetylmuramate + Protein N(pi)-phospho-L-histidine <=> N-Acetylmuramic acid 6-phosphate + Protein histidine (R08559, EC 2.7.1.192). Catalysed by sugar PTS system EIIA component: MUN88_06080, MUN88_11460.
alpha-D-Glucose 6-phosphate <=> beta-D-Fructose 6-phosphate (R02740, EC 5.3.1.9). Catalysed by glucose-6-phosphate isomerase: MUN88_18955.
alpha-D-Glucose 6-phosphate <=> D-Fructose 6-phosphate (R13199, EC 5.3.1.9). Catalysed by glucose-6-phosphate isomerase: MUN88_18955.
D-Glucose 1-phosphate <=> ADP-glucose. ATP + D-Glucose 1-phosphate <=> Diphosphate + ADP-glucose (R00948, EC 2.7.7.27). Catalysed by glucose-1-phosphate adenylyltransferase: glgD (MUN88_14430), MUN88_14435.
D-Glucose 1-phosphate => dTDP-glucose. dTTP + D-Glucose 1-phosphate <=> Diphosphate + dTDP-glucose (R02328, EC 2.7.7.24). Catalysed by glucose-1-phosphate thymidylyltransferase: rfbA (MUN88_06150), MUN88_09845, MUN88_10910.
UDP-glucose => UDP-6-sulfoquinovose. UDP-glucose + Sulfite <=> UDP-6-sulfoquinovose + H2O (R05775, EC 3.13.1.1). Catalysed by UDP-sulfoquinovose synthase: MUN88_01630.
1,4-beta-D-Xylan => D-Xylose. D-Xylose + 1,4-beta-D-Xylan <=> 1,4-beta-D-Xylan + H2O (R01433, EC 3.2.1.37). Catalysed by xylan 1,4-beta-xylosidase: MUN88_08240, MUN88_11560; xylan 1,4-beta-xylosidase: MUN88_08460.
Arabinan => L-Arabinose. Arabinan + H2O <=> Arabinan + L-Arabinose (R01762, EC 3.2.1.55). Catalysed by alpha-L-arabinofuranosidase: MUN88_08150, MUN88_08160.
D-Mannose => D-Mannose 6-phosphate. Protein N(pi)-phospho-L-histidine + D-Mannose <=> Protein histidine + D-Mannose 6-phosphate (R02630, EC 2.7.1.191). Catalysed by mannose PTS system EIIAB component: MUN88_06030; mannose PTS system EIIC component: MUN88_06035; mannose PTS system EIID component: MUN88_06040.
D-Fructose => D-Fructose 6-phosphate. ATP + D-Fructose <=> ADP + D-Fructose 6-phosphate (R00760, EC 2.7.1.4). Catalysed by fructokinase: MUN88_21200.
D-Glucose => alpha-D-Glucose 6-phosphate. Protein N(pi)-phospho-L-histidine + D-Glucose <=> Protein histidine + alpha-D-Glucose 6-phosphate (R02738, EC 2.7.1.199). Catalysed by sugar PTS system EIIA component: MUN88_06080, MUN88_11460; glucose PTS system EIICBA or EIICB component: ptsG (MUN88_05360).

[Modules complete in this genome]
UDP-Glc biosynthesis, Glc => UDP-Glc (M00549)
UDP-Gal biosynthesis, Gal => UDP-Gal (M00554)
UDP-GlcNAc biosynthesis, prokaryotes, Fru-6P => UDP-GlcNAc (M00909)
UDP-MurNAc biosynthesis, Fru-6P => UDP-MurNAc (M00995)
UDP-GlcA/GalA biosynthesis, UDP-Glc => UDP-GlcA => UDP-GalA (M00999)
